# Carbon fixation pathways in prokaryotes - Luteimonas chenhongjianii
KEGG pathway lum00720
Organism: Luteimonas chenhongjianii (Prokaryotes > Bacteria > other Gammaproteobacteria > Luteimonas)
Genes are placed on KEGG's reference pathway by orthology. The organism may not use every step.
Only part of this genome's gene assignments is listed here.
Class: Metabolism > Energy metabolism

Carbon fixation is an important pathway for autotrophs living in various environments. Plants and cyanobacteria fix CO2 as organic compounds using solar energy mainly by the reductive pentose phosphate cycle (also called Calvin cycle, Calvin-Benson cycle, or Calvin-Benson-Bassham cycle). There are, at least, five additional carbon fixation pathways known to exist in autotrophic bacteria and archaea, which differ in reducing compounds, energy source, and oxygen sensitivity of enzymes. (i) The reductive citric acid cycle (Arnon-Buchanan cycle) is found in microaerophiles and anaerobes, such as green sulfur bacteria. In one complete turn of this cycle, four molecules of CO2 are fixed by the enzymes that are sensitive to oxygen, resulting in the production of one molecule of oxaloacetate, which is itself an intermediate of the cycle. (ii) The reductive acetyl-CoA pathway (Wood-Ljungdahl pathway) is found in strictly anaerobic bacteria and archaea (Proteobacteria, Planctomycetes, Spirochaetes, and Euryarchaeota), some of which are methane-forming. A bifunctional enzyme, carbon monoxide dehydrogenase/acetyl-CoA synthase, catalyzes the reactions from CO2 to CO and from CO2 to a methyl group, and then to generate acetyl-CoA. (iii) The 3-hydroxypropionate bicycle is found in some green non-sulphur bacteria of the family Chloroflexaceae. In one complete turn of this bicycle, three molecules of bicarbonate are converted into one molecule of pyruvate. In addition, this bicycle provides the secondary benefit of useful intermediates for biosynthesis: acetyl-CoA, glyoxylate, and succinyl-CoA. (iv) The hydroxypropionate-hydroxybutyrate cycle is found in aerobic Crenarchaeota, Acidianus, Metallosphaera, and Sulfolobales. Some of the intermediates and the carboxylation reactions are the same as in the 3-hydroxypropionate bicycle. One complete turn of this cycle generates two molecules of acetyl-CoA, one of which is reutilized in the the cycle and the other is removed for cell material biosynthesis. (v) The dicarboxylate-hydroxybutyrate cycle was named after its intermediates: succinate (a kind of dicarboxylate) and hydroxybutyrate. This cycle has been found only in Ignicoccus hospitals, a strictly anaerobic hyperthermophilic archaea. Recent genome study suggests that this cycle may exist in Desulfurococcales (to which Ignicoccus belongs) and Thermoproteales (a taxon close to the origin of archaea). The first half of the cycle, from acetyl-CoA to succinate-CoA, corresponds to the reductive citric acid cycle and the latter half of the cycle, from succinate-CoA to two molecules of acetyl-CoA, corresponds to the hydroxypropionate-hydroxybutyrate cycle.

Reductive citrate cycle (Arnon-Buchanan cycle) (module M00173, partly present):
(1) Acetyl-CoA => Pyruvate. Reaction R01196 or R10866.
(2) Pyruvate => Phosphoenolpyruvate. ATP + Pyruvate + H2O <=> AMP + Phosphoenolpyruvate + Orthophosphate (R00199, EC 2.7.9.2). Catalysed by pyruvate, water dikinase: CNR27_10395.
(3) Phosphoenolpyruvate => Oxaloacetate. Reaction R00345.
(4) Oxaloacetate => (S)-Malate. (S)-Malate + NAD+ <=> Oxaloacetate + NADH + H+ (R00342, EC 1.1.1.37). Catalysed by malate dehydrogenase: CNR27_06360.
(5) (S)-Malate <=> Fumarate. (S)-Malate <=> Fumarate + H2O (R01082, EC 4.2.1.2). Catalysed by fumarate hydratase, class I: CNR27_08420; fumarate hydratase, class II: aspA (CNR27_10180).
(6) Fumarate <=> Succinate. Quinone + Succinate <=> Hydroquinone + Fumarate (R02164, EC 1.3.5.1). Catalysed by succinate dehydrogenase flavoprotein subunit: CNR27_08510; succinate dehydrogenase iron-sulfur subunit: CNR27_08515; succinate dehydrogenase cytochrome b subunit: sdhC (CNR27_08500); succinate dehydrogenase membrane anchor subunit: sdhD (CNR27_08505).
(7) Succinate => Succinyl-CoA. ATP + Succinate + CoA <=> ADP + Orthophosphate + Succinyl-CoA (R00405, EC 6.2.1.5). Catalysed by succinyl-CoA synthetase alpha subunit: CNR27_05365; succinyl-CoA synthetase beta subunit: CNR27_05360.
(8) Succinyl-CoA => 2-Oxoglutarate. Reaction R01197.
(9) 2-Oxoglutarate => Isocitrate. Isocitrate + NADP+ <=> 2-Oxoglutarate + CO2 + NADPH + H+ (R00267, EC 1.1.1.42). Catalysed by isocitrate dehydrogenase: CNR27_02360.
(10) Isocitrate => cis-Aconitate. Isocitrate <=> cis-Aconitate + H2O (R01900, EC 4.2.1.3). Catalysed by aconitate hydratase 2 / 2-methylisocitrate dehydratase: CNR27_09515; aconitate hydratase A / 2-methylisocitrate dehydratase: acnA (CNR27_09500).
(11) cis-Aconitate => Citrate. Citrate <=> cis-Aconitate + H2O (R01325, EC 4.2.1.3). Catalysed by aconitate hydratase 2 / 2-methylisocitrate dehydratase: CNR27_09515; aconitate hydratase A / 2-methylisocitrate dehydratase: acnA.
(12) Citrate => (3S)-Citryl-CoA. Reaction R01322.
(13) (3S)-Citryl-CoA => Oxaloacetate + Acetyl-CoA. Reaction R00354.

Further reactions:
* Acetyl-CoA => Malonyl-CoA. ATP + Acetyl-CoA + HCO3- <=> ADP + Orthophosphate + Malonyl-CoA (R00742, EC 6.4.1.2). Catalysed by acetyl-CoA carboxylase, biotin carboxylase subunit: accC (CNR27_04875); acetyl-CoA carboxylase carboxyl transferase subunit beta: CNR27_06985; acetyl-CoA carboxylase biotin carboxyl carrier protein: accB (CNR27_04880).
* 5,10-Methylenetetrahydrofolate => 5-Methyltetrahydrofolate. 5-Methyltetrahydrofolate + NAD+ <=> 5,10-Methylenetetrahydrofolate + NADH + H+ (R07168, EC 1.5.1.54). Catalysed by methylenetetrahydrofolate reductase (NADH): metF (CNR27_13820).
* Acetyl phosphate <=> Acetate. ATP + Acetate <=> ADP + Acetyl phosphate (R00315, EC 2.7.2.1). Catalysed by acetate kinase: CNR27_10940.
* Acetate => Acetyl-CoA. ATP + Acetate + CoA <=> AMP + Diphosphate + Acetyl-CoA (R00235, EC 6.2.1.1). Catalysed by acetyl-CoA synthetase: acs (CNR27_00945).
